Ascorbate and aldarate metabolism in Herbaspirillum huttiense 1147
Subsystem of AGORA2 Herbaspirillum huttiense 1147, a genome-scale metabolic model of Herbaspirillum huttiense 1147, version 2.01. It holds 9 reactions and 9 genes.
Reactions are grouped by the subsystem they have in other AGORA2 strains.

1. L-Arabinono-1,4-lactone lactonohydrolase, EC 3.1.1.15
   L-Arabinono-1,4-lactone + H2O <=> L-Arabinonate + H+  (cytoplasm)
   Genes: Herbaspirillum_huttiense_1147__.RAST.CDS.3083

2. L-Arabinonate hydro-lyase, EC 4.2.1.25
   L-Arabinonate <=> 2-Dehydro-3-deoxy-L-pentonate + H2O  (cytoplasm)
   Genes: Herbaspirillum_huttiense_1147__.RAST.CDS.1944 or Herbaspirillum_huttiense_1147__.RAST.CDS.3087

3. 2-Dehydro-3-deoxy-L-arabinonate hydro-lyase, EC 4.2.1.43
   2-Dehydro-3-deoxy-L-pentonate => 2,5-Dioxopentanoate + H2O  (cytoplasm)
   Genes: Herbaspirillum_huttiense_1147__.RAST.CDS.3933

4. galactarate dehydratase, EC 4.2.1.42
   D-Galactarate => 5-Dehydro-4-deoxy-D-glucarate + H2O  (cytoplasm)
   Genes: Herbaspirillum_huttiense_1147__.RAST.CDS.1671

5. 5-Dehydro-4-deoxy-D-glucarate hydro-lyase (decarboxylating), irreversible
   5-Dehydro-4-deoxy-D-glucarate + H+ => 2,5-Dioxopentanoate + CO2 + H2O  (cytoplasm)
   Genes: Herbaspirillum_huttiense_1147__.RAST.CDS.1668

6. 5-dehydro-4-deoxyglucarate aldolase, EC 4.1.2.20
   5-Dehydro-4-deoxy-D-glucarate => 2-Hydroxy-3-oxopropanoate + Pyruvate  (cytoplasm)
   Genes: Herbaspirillum_huttiense_1147__.RAST.CDS.3622

7. 2-dehydro-3-deoxyglucarate aldolase (EC 4.1.2.20)
   2-Hydroxy-3-oxopropanoate + Pyruvate <=> 2-Dehydro-3-deoxy-D-glucarate  (cytoplasm)
   Genes: Herbaspirillum_huttiense_1147__.RAST.CDS.3622

8. glucarate dehydratase, EC 4.2.1.40
   D-glucarate(2-) => 5-Dehydro-4-deoxy-D-glucarate + H2O  (cytoplasm)
   Genes: Herbaspirillum_huttiense_1147__.RAST.CDS.2948 or Herbaspirillum_huttiense_1147__.RAST.CDS.2924

9. D-glucarate hydro-lyase, EC 4.2.1.40
   D-glucarate(2-) => 2-Dehydro-3-deoxy-D-glucarate + H2O  (cytoplasm)
   Genes: Herbaspirillum_huttiense_1147__.RAST.CDS.2948 or Herbaspirillum_huttiense_1147__.RAST.CDS.2924